One subsystem of EMBL GEMs Nitrosomonas mobilis, a genome-scale metabolic model of Nitrosomonas mobilis: 10 reactions and 12 genes.
The model file names no subsystems; reactions are grouped by the subsystem or pathway that their identifiers have in BiGG, VMH, KEGG or MetaCyc, so a group may be only a fragment of its pathway.

1. Sedoheptulose 1,7-bisphosphate D-glyceraldehyde-3-phosphate-lyase, EC 4.1.2.13
   Sedoheptulose 1,7-bisphosphate ⇌ Dihydroxyacetone phosphate + D-Erythrose 4-phosphate  (cytosol)
   Genes: WP_090286913.1 or WP_090287122.1

2. Transaldolase, EC 2.2.1.2
   Glyceraldehyde 3-phosphate + Sedoheptulose 7-phosphate ⇌ D-Erythrose 4-phosphate + D-Fructose 6-phosphate  (cytosol)
   Genes: WP_090286452.1

3. Transketolase, EC 2.2.1.1
   D-Erythrose 4-phosphate + D-Xylulose 5-phosphate ⇌ D-Fructose 6-phosphate + Glyceraldehyde 3-phosphate  (cytosol)
   Genes: WP_090286920.1 or WP_090288230.1

4. Transketolase, EC 2.2.1.1
   Alpha-D-Ribose 5-phosphate + D-Xylulose 5-phosphate ⇌ Glyceraldehyde 3-phosphate + Sedoheptulose 7-phosphate  (cytosol)
   Genes: WP_090286920.1 or WP_090288230.1

5. Beta-D-Glucose-6-phosphate NADP+ 1-oxoreductase, EC 1.1.1.49
   NADP+ + Beta D glucose 6 phosphate → 6-phospho-D-glucono-1,5-lactone + H+ + NADPH  (cytosol)
   Genes: WP_090287068.1

6. Glucose 6-phosphate dehydrogenase, EC 1.1.1.49
   D-Glucose 6-phosphate + NADP+ ⇌ 6-phospho-D-glucono-1,5-lactone + H+ + NADPH  (cytosol)
   Genes: WP_090286454.1 or WP_090287068.1

7. 6-phosphogluconolactonase, EC 3.1.1.31
   6-phospho-D-glucono-1,5-lactone + H2O → 6-Phospho-D-gluconate + H+  (cytosol)
   Genes: WP_090287640.1

8. Phosphogluconate dehydrogenase, EC 1.1.1.44
   6-Phospho-D-gluconate + NADP+ → CO2 + NADPH + D-Ribulose 5-phosphate  (cytosol)
   Genes: WP_090286456.1 or WP_090287044.1

9. Ribulose 5-phosphate 3-epimerase, EC 5.1.3.1
   D-Ribulose 5-phosphate ⇌ D-Xylulose 5-phosphate  (cytosol)
   Genes: WP_090285967.1

10. Ribose-5-phosphate isomerase, EC 5.3.1.6
   Alpha-D-Ribose 5-phosphate ⇌ D-Ribulose 5-phosphate  (cytosol)
   Genes: WP_090287877.1

Genes: WP_090286913.1, WP_090287122.1, WP_090287068.1, WP_090286454.1, WP_090286456.1, WP_090287044.1, WP_090287640.1, WP_090285967.1, WP_090287877.1, WP_090286452.1, WP_090286920.1, WP_090288230.1

Subsystem: Pentose phosphate pathway